MapMan bin: Chromatin organisation > post-translational histone modification > histone phosphorylation
Species: Marchantia polymorpha
Database: MapMan bin assignment (MapMan store resource 538)
Identifier: 12.3.3
Parent bin: Chromatin organisation > post-translational histone modification
Child terms with annotated genes: Chromatin organisation > post-translational histone modification > histone phosphorylation > protein kinase (AURORA) (1); Chromatin organisation > post-translational histone modification > histone phosphorylation > protein kinase (MLK) (1); Chromatin organisation > post-translational histone modification > histone phosphorylation > protein kinase (Haspin) (1)

Chromatin organisation > post-translational histone modification > histone phosphorylation > protein kinase (AURORA) (1):
mapoly0081s0060

Chromatin organisation > post-translational histone modification > histone phosphorylation > protein kinase (MLK) (1):
- mapoly0030s0052

Chromatin organisation > post-translational histone modification > histone phosphorylation > protein kinase (Haspin) (1):
- mapoly0101s0065
